Organism: Soboliphyme baturini. Proteins placed by automatic annotation (unreviewed entries).

Member: fructose-bisphosphatase (EC 3.1.3.11). Genes: SBAD_LOCUS4388 (A0A183IL92)
  beta-D-fructose 1,6-bisphosphate + H2O = beta-D-fructose 6-phosphate + phosphate [RHEA:11064]
Member: triose-phosphate isomerase (EC 5.3.1.1). Genes: SBAD_LOCUS12248 (A0A183J8Q0), SBAD_LOCUS12265 (A0A183J8R7)
  D-glyceraldehyde 3-phosphate = dihydroxyacetone phosphate [RHEA:18585]

Pathway: gluconeogenesis (carbohydrate biosynthesis) in Soboliphyme baturini.
